CDP-diacylglycerol biosynthesis in Lentilactobacillus buchneri subsp. silagei CD034

Class: Phospholipid metabolism. Proteins placed by automatic annotation (unreviewed entries).

Sub-pathway: CDP-diacylglycerol from sn-glycerol 3-phosphate
Step 3 of 3: phosphatidate cytidylyltransferase (EC 2.7.7.41). Genes: cdsA (LBUCD034_1112, J9W0S3)
  a 1,2-diacyl-sn-glycero-3-phosphate + CTP + H(+) = a CDP-1,2-diacyl-sn-glycerol + diphosphate [RHEA:16229]
